Teichoic acid biosynthesis in Clostridium fungisolvens

Class: Cell wall biogenesis. Proteins placed by automatic annotation (unreviewed entries).

Member: N-acetylglucosaminyldiphosphoundecaprenol N-acetyl-beta-D-mannosaminyltransferase (EC 2.4.1.187). Genes: bsdtw1_02854 (A0A6V8SIG5)
  UDP-N-acetyl-alpha-D-mannosamine + N-acetyl-alpha-D-glucosaminyl-di-trans,octa-cis-undecaprenyl diphosphate = N-acetyl-beta-D-mannosaminyl-(1->4)-N-acetyl-alpha-D-glucosaminyl di-trans,octa-cis-undecaprenyl diphosphate + UDP + H(+) [RHEA:16053]
